Propanoate metabolism - Cygnus atratus (black swan)
KEGG pathway cata00640
Organism: Cygnus atratus (black swan) (Eukaryotes > Animals > Birds > Anseriformes)
The steps and any description are KEGG's general ones. This genome's genes are matched to them by orthology.
Class: Metabolism > Carbohydrate metabolism

Propanoyl-CoA metabolism, propanoyl-CoA => succinyl-CoA (module M00741, complete in this genome):
1) Propanoyl-CoA => (S)-Methylmalonyl-CoA. ATP + Propanoyl-CoA + HCO3- <=> ADP + Orthophosphate + (S)-Methylmalonyl-CoA (R01859, EC 6.4.1.3). Catalysed by propionyl-CoA carboxylase alpha subunit: PCCA (118253061); propionyl-CoA carboxylase beta subunit: PCCB (118247004).
2) (S)-Methylmalonyl-CoA <=> (R)-Methylmalonyl-CoA. (R)-Methylmalonyl-CoA <=> (S)-Methylmalonyl-CoA (R02765, EC 5.1.99.1). Catalysed by methylmalonyl-CoA/ethylmalonyl-CoA epimerase: MCEE (118251591).
3) (R)-Methylmalonyl-CoA <=> Succinyl-CoA (R00833, EC 5.4.99.2). Catalysed by methylmalonyl-CoA mutase: MMUT (118256577).

Malonate semialdehyde pathway, propanoyl-CoA => acetyl-CoA (module M00013, partly present):
1) Propanoyl-CoA <=> Propenoyl-CoA. Electron-transferring flavoprotein + Propanoyl-CoA <=> Reduced electron-transferring flavoprotein + Propenoyl-CoA (R04432, EC 1.3.8.1). Catalysed by butyryl-CoA dehydrogenase: ACADS (118252916). Alternatively: Propanoyl-CoA + Oxygen <=> Propenoyl-CoA + Hydrogen peroxide (R12356, EC 1.3.3.6). Catalysed by acyl-CoA oxidase: ACOX3 (118248404), ACOX1 (118253998).
2) Propenoyl-CoA <=> 3-Hydroxypropionyl-CoA. 3-Hydroxypropionyl-CoA <=> Propenoyl-CoA + H2O (R03045, EC 4.2.1.17). Catalysed by enoyl-CoA hydratase: ECHS1 (118244036); enoyl-CoA hydratase / 3-hydroxyacyl-CoA dehydrogenase / 3,2-trans-enoyl-CoA isomerase: EHHADH (118246948); enoyl-CoA hydratase / long-chain 3-hydroxyacyl-CoA dehydrogenase: HADHA (118259024).
3) 3-Hydroxypropionyl-CoA => 3-Hydroxypropanoate. 3-Hydroxypropanoate + CoA <=> 3-Hydroxypropionyl-CoA + H2O (R03158, EC 3.1.2.4). Catalysed by 3-hydroxyisobutyryl-CoA hydrolase: HIBCH (118261657).
4) 3-Hydroxypropanoate <=> 3-Oxopropanoate. Reaction R01608. No gene is listed for this step.
5) 3-Oxopropanoate => Acetyl-CoA. 3-Oxopropanoate + CoA + NAD+ <=> Acetyl-CoA + CO2 + NADH + H+ (R00705, EC 1.2.1.18, 1.2.1.27). Catalysed by malonate-semialdehyde dehydrogenase (acetylating) / methylmalonate-semialdehyde dehydrogenase: ALDH6A1 (118244324). Alternatively: 3-Oxopropanoate + CoA + NADP+ <=> Acetyl-CoA + CO2 + NADPH + H+ (R00706, EC 1.2.1.18). Catalysed by malonate-semialdehyde dehydrogenase (acetylating) / methylmalonate-semialdehyde dehydrogenase: ALDH6A1.

Further reactions:
Propanoyl-CoA <=> Propionyladenylate. Propionyladenylate + CoA <=> AMP + Propanoyl-CoA (R00926, EC 6.2.1.1, 6.2.1.17). Catalysed by acetyl-CoA synthetase: ACSS2 (118248736), ACSS1 (118257257); propionyl-CoA synthetase: 118246871, ACSS3 (118250527).
Propionyladenylate <=> Propanoate. ATP + Propanoate <=> Diphosphate + Propionyladenylate (R01354, EC 6.2.1.1, 6.2.1.17). Catalysed by acetyl-CoA synthetase: ACSS2, ACSS1; propionyl-CoA synthetase: 118246871, ACSS3.
Thiamin diphosphate + 2-Oxobutanoate => 2-(alpha-Hydroxypropyl)thiamine diphosphate. 2-Oxobutanoate + Thiamin diphosphate <=> 2-(alpha-Hydroxypropyl)thiamine diphosphate + CO2 (R10996, EC 1.2.4.4). Catalysed by 2-oxoisovalerate dehydrogenase E1 component subunit alpha: BCKDHA (118261639); 2-oxoisovalerate dehydrogenase E1 component subunit beta: BCKDHB (118254356).
2-(alpha-Hydroxypropyl)thiamine diphosphate + Enzyme N6-(lipoyl)lysine <=> Enzyme N6-(S-propyldihydrolipoyl)lysine + Thiamin diphosphate (R10997, EC 1.2.4.4). Catalysed by 2-oxoisovalerate dehydrogenase E1 component subunit alpha: BCKDHA; 2-oxoisovalerate dehydrogenase E1 component subunit beta: BCKDHB.
Enzyme N6-(S-propyldihydrolipoyl)lysine => Enzyme N6-(dihydrolipoyl)lysine + Propanoyl-CoA. Propanoyl-CoA + Enzyme N6-(dihydrolipoyl)lysine <=> CoA + Enzyme N6-(S-propyldihydrolipoyl)lysine (R10998, EC 2.3.1.168). Catalysed by 2-oxoisovalerate dehydrogenase E2 component (dihydrolipoyl transacylase): DBT (118243297).
Enzyme N6-(dihydrolipoyl)lysine => Enzyme N6-(lipoyl)lysine. Enzyme N6-(dihydrolipoyl)lysine + NAD+ <=> Enzyme N6-(lipoyl)lysine + NADH + H+ (R07618, EC 1.8.1.4). Catalysed by dihydrolipoyl dehydrogenase: DLD (118249420).
beta-Alanine <=> 3-Oxopropanoate. beta-Alanine + 2-Oxoglutarate <=> 3-Oxopropanoate + L-Glutamate (R00908, EC 2.6.1.19). Catalysed by 4-aminobutyrate aminotransferase / (S)-3-amino-2-methylpropionate transaminase: ABAT (118249085).
Acetyl-CoA => Malonyl-CoA. ATP + Acetyl-CoA + HCO3- <=> ADP + Orthophosphate + Malonyl-CoA (R00742, EC 6.4.1.2). Catalysed by acetyl-CoA carboxylase / biotin carboxylase 2: ACACB (118257611); acetyl-CoA carboxylase / biotin carboxylase 1: ACACA (118255177).
Malonyl-CoA => Acetyl-CoA. Malonyl-CoA <=> Acetyl-CoA + CO2 (R00233, EC 4.1.1.9). Catalysed by malonyl-CoA decarboxylase: MLYCD (118246449).
(S)-Methylmalonyl-CoA => Propanoyl-CoA. (S)-Methylmalonyl-CoA <=> Propanoyl-CoA + CO2 (R00923, EC 4.1.1.-). Catalysed by ethylmalonyl-CoA/methylmalonyl-CoA decarboxylase: ECHDC1 (118243952).
(S)-Methylmalonate semialdehyde => Propanoyl-CoA. (S)-Methylmalonate semialdehyde + CoA + NAD+ <=> Propanoyl-CoA + CO2 + NADH + H+ (R00935, EC 1.2.1.27). Catalysed by malonate-semialdehyde dehydrogenase (acetylating) / methylmalonate-semialdehyde dehydrogenase: ALDH6A1.
Succinate <=> Succinyl-CoA. GTP + Succinate + CoA <=> GDP + Orthophosphate + Succinyl-CoA (R00432, EC 6.2.1.4). Catalysed by succinyl-CoA synthetase alpha subunit: SUCLG1 (118248446); succinyl-CoA synthetase beta subunit: SUCLG2 (118248021), SUCLA2 (118251354).
2-Hydroxybutanoic acid <=> 2-Oxobutanoate. 2-Hydroxybutanoic acid + NAD+ <=> 2-Oxobutanoate + NADH + H+ (R01000, EC 1.1.1.27). Catalysed by L-lactate dehydrogenase: LDHA (118244407), LDHB (118245133).

Modules complete in this genome:
Propanoyl-CoA metabolism, propanoyl-CoA => succinyl-CoA (M00741)
